Pathway: Sphingolipid metabolism - Paenibacillus kyungheensis
KEGG pathway pka00600
Organism: Paenibacillus kyungheensis (Prokaryotes > Bacteria > Bacilli > Paenibacillus)
Projected from a reference pathway through KEGG orthologs, so not all of it need apply to this organism.
Only part of this genome's gene assignments is listed here.
Class: Metabolism > Lipid metabolism

[Reactions]
- Digalactosylceramide => Galactosylceramide. Digalactosylceramide + H2O <=> Galactosylceramide + D-Galactose (R04019, EC 3.2.1.22). Catalysed by alpha-galactosidase: PQ456_01095, melA (PQ456_12040); alpha-galactosidase: PQ456_03280, PQ456_19450.
- Glucosylceramide => N-Acylsphingosine. Glucosylceramide + H2O <=> D-Glucose + N-Acylsphingosine (R01498, EC 3.2.1.45). Catalysed by glucosylceramidase: PQ456_09775.
- Lactosylceramide => Glucosylceramide. Lactosylceramide + H2O <=> Glucosylceramide + D-Galactose (R03355, EC 3.2.1.23). Catalysed by beta-galactosidase: PQ456_01035, PQ456_04715, PQ456_21325.
- alpha-D-Galactosyl-(1->4)-beta-D-galactosyl-(1->4)-beta-D-glucosyl-(1<->1)-ceramide => Lactosylceramide. alpha-D-Galactosyl-(1->4)-beta-D-galactosyl-(1->4)-beta-D-glucosyl-(1<->1)-ceramide + H2O <=> D-Galactose + Lactosylceramide (R03618, EC 3.2.1.22). Catalysed by alpha-galactosidase: PQ456_01095, melA; alpha-galactosidase: PQ456_03280, PQ456_19450.
- D-Glucosylsphingosine => Sphingosine. D-Glucosylsphingosine + H2O <=> D-Glucose + Sphingosine (R13178, EC 3.2.1.45). Catalysed by glucosylceramidase: PQ456_09775.
